Organism: Setaria viridis
Source: MapMan bin assignment (PLAZA 5.0)

Genes assigned to this bin (1):
- LOC117839129 (protein WHAT'S THIS FACTOR 9, mitochondrial)

MapMan bin: RNA processing > organelle machinery > pre-mRNA splicing > mitochondrial RNA splicing > group-II intron splicing > splicing factor (WTF9)
Identifier: 16.11.4.2.1.7
Parent bin: RNA processing > organelle machinery > pre-mRNA splicing > mitochondrial RNA splicing > group-II intron splicing
